Clusters of the STRING functional association network
Organism: Ornithorhynchus anatinus

Caveola assembly, and PTRF/SDPR family: F7EAM2_ORNAN, F6W205_ORNAN, CAV1, ITGB8
Mixed, incl. Selectin, C-type lectin-like domain, and Intercellular adhesion molecule/vascular cell adhesion molecule, N-terminal: F6XMA5_ORNAN, SELE, F7FF34_ORNAN, F6VJB5_ORNAN, MILR1, SELP
Mixed, incl. Tetraspanin/Peripherin, and Fusion of sperm to egg plasma membrane involved in single fertilization: CD9, DCST1, F6TNB4_ORNAN, TSPAN18, TSPAN2, F7EAN1_ORNAN, PTGFRN, F7E8A1_ORNAN, LOC100077905, TSPAN5, F6Y5G2_ORNAN, TSPAN14, F7A572_ORNAN, CD37, CD151, TSPAN15, TSPAN8, TSPAN17, K7EAQ9_ORNAN, TSPAN16
Tetraspanin/Peripherin, and Myoblast fusion involved in skeletal muscle regeneration: CD9, DCST1, F6TNB4_ORNAN, TSPAN18, TSPAN2, PTGFRN, LOC100077905, TSPAN5, TSPAN14, CD37, CD151, TSPAN15, TSPAN8, TSPAN17, TSPAN16
Tetraspanin, conserved site, and Myoblast fusion involved in skeletal muscle regeneration: CD9, F6TNB4_ORNAN, TSPAN18, TSPAN2, PTGFRN, TSPAN5, TSPAN14, TSPAN15, TSPAN8, TSPAN16
Myoblast fusion involved in skeletal muscle regeneration, and Tetraspanin, conserved site: CD9, TSPAN18, PTGFRN, TSPAN15, TSPAN8
Tetraspanin, EC2 domain superfamily, and Negative regulation of type I interferon-mediated signaling pathway: DCST1, LOC100077905, CD37, CD151, TSPAN17
Mixed, incl. Cell-extracellular matrix interactions, and Ribonuclease MRP complex: F6PNE0_ORNAN, RPP40, F7G348_ORNAN, POP7, POP5, RPP30, LIMS1, F6TV77_ORNAN, FERMT2, RSU1, HAUS2, HAUS3, FERMT3, LIMD1, NOSTRIN, LIMS2, F7G6E6_ORNAN, F7BGE7_ORNAN, F6SVY1_ORNAN, RPP25L, AJUBA, F6ZPB3_ORNAN, C6orf62, FLNC, TRIP6, PDLIM5, LPP, HAUS1, PARVB, F7CEW5_ORNAN, F6UYX4_ORNAN, F7CA09_ORNAN, POP4, FERMT1, F7EJ18_ORNAN, HAUS6, PARVG, F6XRT1_ORNAN, K7E7Q7_ORNAN, K7E923_ORNAN, POP1, K7EAA7_ORNAN, HAUS8, K7EC26_ORNAN, K7EE54_ORNAN, K7EF38_ORNAN, K7EGC2_ORNAN, PARVA
HAUS complex, and Cell-extracellular matrix interactions: F6PNE0_ORNAN, FERMT2, HAUS2, HAUS3, FERMT3, LIMD1, F7G6E6_ORNAN, F7BGE7_ORNAN, AJUBA, F6ZPB3_ORNAN, FLNC, LPP, HAUS1, F7CEW5_ORNAN, FERMT1, F7EJ18_ORNAN, HAUS6, F6XRT1_ORNAN, K7E7Q7_ORNAN, K7EAA7_ORNAN, HAUS8, K7EC26_ORNAN
HAUS complex: F6PNE0_ORNAN, HAUS2, HAUS3, F7G6E6_ORNAN, F6ZPB3_ORNAN, HAUS1, F7CEW5_ORNAN, HAUS6, K7EAA7_ORNAN, HAUS8
HAUS complex: F6PNE0_ORNAN, HAUS3, F7G6E6_ORNAN, HAUS1, K7EAA7_ORNAN
Cell-extracellular matrix interactions, and Regulation of cell-cell adhesion mediated by integrin: FERMT2, FERMT3, F7BGE7_ORNAN, FLNC, LPP, FERMT1, F7EJ18_ORNAN, F6XRT1_ORNAN, K7E7Q7_ORNAN, K7EC26_ORNAN
Regulation of cell-cell adhesion mediated by integrin, and Kindlin/fermitin: FERMT2, FERMT3, FLNC, F6XRT1_ORNAN, K7E7Q7_ORNAN
Ribonuclease MRP complex, and Cell-extracellular matrix interactions: RPP40, F7G348_ORNAN, POP7, POP5, RPP30, LIMS1, F6TV77_ORNAN, RSU1, NOSTRIN, LIMS2, F6SVY1_ORNAN, RPP25L, PDLIM5, PARVB, F6UYX4_ORNAN, POP4, PARVG, K7E923_ORNAN, POP1, K7EE54_ORNAN, K7EF38_ORNAN, K7EGC2_ORNAN, PARVA
Cell-extracellular matrix interactions, and Muscle alpha-actinin binding: LIMS1, RSU1, NOSTRIN, LIMS2, F6SVY1_ORNAN, PDLIM5, PARVB, F6UYX4_ORNAN, PARVG, K7E923_ORNAN, K7EF38_ORNAN, K7EGC2_ORNAN, PARVA
Regulation of cytoskeletal remodeling and cell spreading by IPP complex components, and LIM and senescent cell antigen-like-containing domain protein 1-4-like: LIMS1, RSU1, LIMS2, PARVB, F6UYX4_ORNAN, PARVG, PARVA
Ribonuclease MRP complex: RPP40, F7G348_ORNAN, POP7, POP5, RPP30, F6TV77_ORNAN, RPP25L, POP4, POP1, K7EE54_ORNAN
Ribonuclease MRP complex: POP5, RPP30, RPP25L, POP4, POP1
Mixed, incl. Amelogenesis, and Transmembrane protein 132: F7G4S5_ORNAN, FAM20B, COL17A1, ACP4, AMELX, QSOX2, GPR142, SGSM1, GPR160, ACP2, FAM20C, F7CXH2_ORNAN, FAM20A, OTOS, TMEM132C, GLT1D1, TMEM132D, F6RUL3_ORNAN, F6TKL0_ORNAN, F7FLV8_ORNAN, F6SEL0_ORNAN, SSUH2, TUFT1, LOC100073635, LOC100093484, NAT9, KLHL8, F7DCZ1_ORNAN, F7DCY5_ORNAN, FFAR2, F6VHM8_ORNAN, F6VC17_ORNAN, F7C018_ORNAN, F6Z2I3_ORNAN, F7AJD0_ORNAN, F6RP86_ORNAN, FAM83H, K7EGY1_ORNAN
Mixed, incl. Golgi casein kinase, C-terminal, Fam20, and Structural constituent of tooth enamel: F7G4S5_ORNAN, FAM20B, COL17A1, ACP4, AMELX, QSOX2, SGSM1, ACP2, FAM20C, F7CXH2_ORNAN, FAM20A, TMEM132C, GLT1D1, TMEM132D, F6RUL3_ORNAN, F6TKL0_ORNAN, F7FLV8_ORNAN, F6SEL0_ORNAN, SSUH2, TUFT1, NAT9, F7DCZ1_ORNAN, F7DCY5_ORNAN, F6VC17_ORNAN, F7C018_ORNAN, F6RP86_ORNAN, FAM83H, K7EGY1_ORNAN
Mixed, incl. Golgi casein kinase, C-terminal, Fam20, and Structural constituent of tooth enamel: F7G4S5_ORNAN, FAM20B, COL17A1, ACP4, AMELX, QSOX2, ACP2, FAM20C, F7CXH2_ORNAN, FAM20A, F6TKL0_ORNAN, F7FLV8_ORNAN, F6SEL0_ORNAN, SSUH2, TUFT1, NAT9, F7DCZ1_ORNAN, F7DCY5_ORNAN, F7C018_ORNAN, F6RP86_ORNAN, FAM83H, K7EGY1_ORNAN
Mixed, incl. Structural constituent of tooth enamel, and Keratin filament binding: F7G4S5_ORNAN, COL17A1, ACP4, AMELX, F7FLV8_ORNAN, TUFT1, F7DCZ1_ORNAN, F7DCY5_ORNAN, FAM83H, K7EGY1_ORNAN
Structural constituent of tooth enamel, and Acid phosphatase activity: ACP4, AMELX, TUFT1, F7DCZ1_ORNAN, F7DCY5_ORNAN
Keratin filament binding, and Odontoblast differentiation: F7G4S5_ORNAN, COL17A1, F7FLV8_ORNAN, FAM83H, K7EGY1_ORNAN
Mixed, incl. Golgi casein kinase, C-terminal, Fam20, and FAM198 family: FAM20B, QSOX2, FAM20C, F7CXH2_ORNAN, FAM20A, F6TKL0_ORNAN, F6SEL0_ORNAN, NAT9, F7C018_ORNAN, F6RP86_ORNAN
Golgi casein kinase, C-terminal, Fam20, and FAM198 family: FAM20B, FAM20A, F6TKL0_ORNAN, F6SEL0_ORNAN, NAT9
Transmembrane protein 132, and Small G protein signalling modulator 1/2, PH domain: SGSM1, TMEM132C, GLT1D1, TMEM132D, F6RUL3_ORNAN, F6VC17_ORNAN
Mixed, incl. Free fatty acid receptors, and Bcl2-/adenovirus E1B 19kDa-interacting protein 2: GPR142, GPR160, OTOS, LOC100073635, LOC100093484, KLHL8, FFAR2, F6VHM8_ORNAN, F6Z2I3_ORNAN, F7AJD0_ORNAN
Free fatty acid receptors, and Serpentine type 7TM GPCR chemoreceptor Srsx: GPR142, LOC100073635, LOC100093484, FFAR2, F6VHM8_ORNAN
Mixed, incl. Bcl2-/adenovirus E1B 19kDa-interacting protein 2, and BTB-kelch protein: GPR160, OTOS, KLHL8, F6Z2I3_ORNAN, F7AJD0_ORNAN
Antigen binding, and Immunoglobulin C-Type: F7DZW1_ORNAN, F6UJR1_ORNAN, F6UJP8_ORNAN, F6UJN8_ORNAN, F7D7I7_ORNAN, F7G0P0_ORNAN, F6WX17_ORNAN, F7GAT6_ORNAN, F7EPX5_ORNAN, F7EPK0_ORNAN, F6YUE5_ORNAN, F6QI86_ORNAN, F7CDB6_ORNAN, F6Z607_ORNAN, F6UMB9_ORNAN, F6UMA5_ORNAN, F6TMA3_ORNAN, F6TM77_ORNAN, F6TM69_ORNAN, F6TM34_ORNAN, F7B4K6_ORNAN, F7B4J2_ORNAN, F7B4I4_ORNAN, F7B476_ORNAN, F6ZNU9_ORNAN, F6ZNI6_ORNAN, F6QUI5_ORNAN, F6QUF6_ORNAN, F6QUD9_ORNAN, F6QUC8_ORNAN, F6QU84_ORNAN, F6QU73_ORNAN, F7B7I0_ORNAN, F7BI03_ORNAN, F7DW34_ORNAN, F7FFV3_ORNAN, F7DT04_ORNAN, F7AYH9_ORNAN, F6S957_ORNAN, F6TXA2_ORNAN, F7E332_ORNAN, F6XBZ3_ORNAN, GPR183, F6W517_ORNAN, F6PKR8_ORNAN, F6UYK4_ORNAN, F6QER1_ORNAN, F6VQQ7_ORNAN, F7EAX2_ORNAN, F6SWP1_ORNAN, F6SWN2_ORNAN, K7E7B9_ORNAN, IGKC, K7E851_ORNAN, K7E9U5_ORNAN, MAP2, K7ED06_ORNAN, K7EGG9_ORNAN, K7EGU9_ORNAN
Antigen binding, and Immunoglobulin C-Type: F7DZW1_ORNAN, F6UJR1_ORNAN, F6UJP8_ORNAN, F6UJN8_ORNAN, F7D7I7_ORNAN, F7G0P0_ORNAN, F6WX17_ORNAN, F7GAT6_ORNAN, F7EPX5_ORNAN, F7EPK0_ORNAN, F6YUE5_ORNAN, F6QI86_ORNAN, F7CDB6_ORNAN, F6Z607_ORNAN, F6UMA5_ORNAN, F6TMA3_ORNAN, F6TM77_ORNAN, F6TM69_ORNAN, F6TM34_ORNAN, F7B4K6_ORNAN, F7B4J2_ORNAN, F7B476_ORNAN, F6ZNU9_ORNAN, F6ZNI6_ORNAN, F6QUI5_ORNAN, F6QUF6_ORNAN, F6QUD9_ORNAN, F6QUC8_ORNAN, F6QU84_ORNAN, F6QU73_ORNAN, F7B7I0_ORNAN, F7BI03_ORNAN, F7DW34_ORNAN, F7FFV3_ORNAN, F7DT04_ORNAN, F7AYH9_ORNAN, F6S957_ORNAN, F6TXA2_ORNAN, F7E332_ORNAN, F6XBZ3_ORNAN, GPR183, F6PKR8_ORNAN, F6UYK4_ORNAN, F6QER1_ORNAN, F6VQQ7_ORNAN, F6SWP1_ORNAN, F6SWN2_ORNAN, K7E7B9_ORNAN, IGKC, MAP2, K7ED06_ORNAN, K7EGG9_ORNAN, K7EGU9_ORNAN
FCGR activation, and Immunoglobulin C-Type: F7DZW1_ORNAN, F6UJR1_ORNAN, F6UJP8_ORNAN, F6UJN8_ORNAN, F7G0P0_ORNAN, F6WX17_ORNAN, F7GAT6_ORNAN, F7EPX5_ORNAN, F7EPK0_ORNAN, F6YUE5_ORNAN, F6Z607_ORNAN, F6UMA5_ORNAN, F6TMA3_ORNAN, F6TM69_ORNAN, F6TM34_ORNAN, F7B4K6_ORNAN, F7B4J2_ORNAN, F6ZNU9_ORNAN, F6QUI5_ORNAN, F6QUF6_ORNAN, F6QUD9_ORNAN, F6QUC8_ORNAN, F6QU84_ORNAN, F6QU73_ORNAN, F7B7I0_ORNAN, F7BI03_ORNAN, F7DW34_ORNAN, F7FFV3_ORNAN, F7DT04_ORNAN, F7AYH9_ORNAN, F6S957_ORNAN, F6TXA2_ORNAN, F7E332_ORNAN, F6XBZ3_ORNAN, GPR183, F6PKR8_ORNAN, F6UYK4_ORNAN, F6QER1_ORNAN, F6SWP1_ORNAN, F6SWN2_ORNAN, K7E7B9_ORNAN, IGKC, MAP2
Mixed, incl. CD22 mediated BCR regulation, and Immunoglobulin C-Type: F6UJR1_ORNAN, F6WX17_ORNAN, F7GAT6_ORNAN, F7EPX5_ORNAN, F6YUE5_ORNAN, F6Z607_ORNAN, F6UMA5_ORNAN, F6TMA3_ORNAN, F6TM69_ORNAN, F6TM34_ORNAN, F7B4K6_ORNAN, F7B4J2_ORNAN, F6ZNU9_ORNAN, F6QUI5_ORNAN, F6QUF6_ORNAN, F6QUD9_ORNAN, F6QUC8_ORNAN, F6QU84_ORNAN, F6QU73_ORNAN, F7BI03_ORNAN, F7DW34_ORNAN, F7FFV3_ORNAN, F7DT04_ORNAN, F7AYH9_ORNAN, F6TXA2_ORNAN, F7E332_ORNAN, F6XBZ3_ORNAN, GPR183, F6PKR8_ORNAN, F6UYK4_ORNAN, F6QER1_ORNAN, F6SWP1_ORNAN, F6SWN2_ORNAN, IGKC
Immunoglobulin C-Type, and Phagocytosis, recognition: F6WX17_ORNAN, F7GAT6_ORNAN, F7EPX5_ORNAN, F6YUE5_ORNAN, F6Z607_ORNAN, F6UMA5_ORNAN, F6TMA3_ORNAN, F6TM69_ORNAN, F6TM34_ORNAN, F6ZNU9_ORNAN, F6QUI5_ORNAN, F6QUF6_ORNAN, F6QUD9_ORNAN, F6QU84_ORNAN, F6QU73_ORNAN, F7DW34_ORNAN, F7FFV3_ORNAN, F7DT04_ORNAN, F7AYH9_ORNAN, F6TXA2_ORNAN, F6XBZ3_ORNAN, F6UYK4_ORNAN, F6QER1_ORNAN, F6SWP1_ORNAN, F6SWN2_ORNAN, IGKC
Immunoglobulin C-Type, and Immunoglobulin receptor binding: F6WX17_ORNAN, F7GAT6_ORNAN, F6Z607_ORNAN, F6TMA3_ORNAN, F6TM69_ORNAN, F6TM34_ORNAN, F6ZNU9_ORNAN, F6QUI5_ORNAN, F6QUF6_ORNAN, F6QUD9_ORNAN, F6QU84_ORNAN, F6QU73_ORNAN, F7DW34_ORNAN, F7FFV3_ORNAN, F7DT04_ORNAN, F6UYK4_ORNAN, F6QER1_ORNAN, F6SWP1_ORNAN, F6SWN2_ORNAN, IGKC
Immunoglobulin complex, and Immunoglobulin C-Type: F6Z607_ORNAN, F6TMA3_ORNAN, F6TM69_ORNAN, F6TM34_ORNAN, F6ZNU9_ORNAN, F6QU84_ORNAN, F6QU73_ORNAN, F7DW34_ORNAN, F6QER1_ORNAN, F6SWP1_ORNAN
B cell receptor complex, and Immunoglobulin C-Type: F6Z607_ORNAN, F6TM69_ORNAN, F6TM34_ORNAN, F7DW34_ORNAN, F6QER1_ORNAN
Mixed, incl. Peptidyl-glycine modification, and Cyclophilin-type peptidyl-prolyl cis-trans isomerase, cyclophilin A-like: RNF113A, F6PGF7_ORNAN, F6VUG8_ORNAN, CWC27, RBMX2
Immunoglobulin C-Type, and Immunoglobulin receptor binding: F7GAT6_ORNAN, F6QUI5_ORNAN, F7DT04_ORNAN, F6SWN2_ORNAN, IGKC
